EMBL GEMs Mycoplasma feriruminatoris G5847: Amino acids and related molecules
Organism: Mycoplasma feriruminatoris G5847
3 reactions and 1 gene.
The model file names no subsystems; reactions are grouped by the subsystem or pathway that their identifiers have in BiGG, VMH, KEGG or MetaCyc, so a group may be only a fragment of its pathway.

reaction | equation | compartment | EC | gene rule | PMID
RHCYS: 5 deoxyribos 5 ylhomocysteinase | H2O + S-Ribosyl-L-homocysteine => L-Homocysteine + D-Ribose | cytosol | 4.4.1.21 | - | -
METSR_R1: L methionine R oxide reductase  trdrd | Reduced thioredoxin + L methionine R oxide => H2O + L-Methionine + Oxidized thioredoxin | cytosol | - | WP_008362583.1 | -
METSR_R2: L methionine R oxide  H2O2 | Hydrogen peroxide + L-Methionine => H2O + L methionine R oxide | cytosol | - | WP_008362583.1 | -